Organism: Arabidopsis thaliana
Source: MapMan bin assignment (Mercator4 X4, Ensembl Plants 39)

ER-associated (ERAD) machinery (12):
AT1G73570, AT2G29070, AT4G29960, AT4G32670, AT4G38930, DER1, DER2.1, Hrd1B, OS9, PUX1, UBC32, UFD1

26S proteasome (38):
RPN13 RPN8A RPN10 EMB2107 PAG1 AT4G24820 AT5G45620 AT1G04810 AT1G48530 PBA1 RPN1B ATS9 AT4G19006 PBF1 RPN5B PAB1 PAE1 RPT5B RPT6A AT1G79210 PAD1 AT1G53780 AT5G23540 AT3G53970 PBE1
RPT2a AT1G75990 PBB1 PBB2 RPN12b PAA2 PAF1 AT5G20000 PBC2 PBD2 UCH2 MEE34 UCH1

N-end rule pathway of targeted proteolysis (6):
AT2G41760, AT2G44420, ATE1, ATE2, PRT1, PRT6

Peptide tagging (531):
AT2G41980, AT1G49220, AT3G03550, AT5G37200, AT5G15790, ATL4H, AT4G12190, AT5G52140, AT3G56580, AT3G02290, FUS5, AT1G71020, AT5G62910, AIRP2, VFB3, MUB6, UBA1, EDL3, AT5G53110, AT1G35625, RMA2, RIE1, AT1G13195, AT1G08910, AT2G15580,
BRIZ2, CUL1, UBQ4, HWS, RFI2, AT4G26580, FBW2, RMR1, AT2G29840, MBR2, AT5G37270, UBQ8, AT4G40070, AFB5, UBC34, AT5G05280, BT2, ULP1A, BRIZ1, UBQ10, AT3G11110, AT3G18720, AT5G66070, AT5G43200, AT4G12150,
AT3G48030, AT1G68180, AT4G09110, RGLG4, MMZ2, AT5G40140, AT2G35420, RHA1A, AT4G12210, AT2G44410, RHC1A, ARI1, SK8, SUMO5, AT3G14320, AT2G44735, PUB19, PUB9, UFO, ARI15, AT2G41170, AT2G44330, UBC4, ATL8, AT5G03180,
AT3G61790, AT5G62460, SPL2, AT3G07090, ATL5, RHC2A, RHA2B, AT5G05530, AT1G57730, AT3G20395, ARI9, CSN6B, AT5G48700, AT1G63170, KAK, AT3G48070, UBP26, AT2G17020, RHF2A, SKIP1, AT2G37150, AT4G24015, AT1G21960, AT2G38970, AT5G37910,
ATL4, AT2G01275, ZTL, AT3G10815, AT1G02610, AT3G54780, AT1G53190, SPA4, AT2G23780, AT1G66660, AT3G13228, AT1G50280, AT1G43140, AT3G46220, AT1G18760, ARI7, ULP1B, UBC28, AT1G22670, RHB1A, FBP7, AT3G60080, UPL6, AIRP1, SK21,
RHA3B, AT1G73760, AT5G57750, AT5G53910, AT1G68940, AT2G36370, MEE16, SPA2, AT5G37250, SPA3, AT2G46160, AT5G37870, AT1G45180, UBQ7, AT1G60360, AT5G63520, AT2G42350, SPA1, AT1G14200, AT5G08139, AT1G70360, BT1, RMA1, PUB38, AT4G10160,
ARI11, AT2G46495, AT4G12370, ATGP4, BB, AT4G30640, SINAT2, SCE1, AT1G17970, AT1G33480, AT5G07040, SAE1A, AT3G13430, AT3G15740, AT5G60820, UBP2, AT1G24440, AT5G55856, MBR1, AT4G30400, VFB2, UBC1, AT1G49360, ATL1F, AT5G37230,
GRH1, AT3G10910, RBX1, AT1G49850, AT3G47180, AT1G53010, UPL5, AT3G18930, UEV1D-4, OTS2, PUB39, SK5, AT2G47560, AT1G74620, RGLG2, AT3G56470, ATCRT1, AT3G06240, SKP2A, AT3G19950, AT4G26400, AT1G24580, AT4G38140, AT3G51325, AT2G45695,
RING1, SIZ1, AT1G10780, XBAT31, AT5G60580, AT1G49210, UBC35, MUB5, EDL2, AT3G58030, CNI1, AFB4, AT1G72220, UBC36, DEP, AT4G28890, AT1G67180, DDB1B, AT5G41580, AT5G20885, SUMO2, DAL1, AT5G40250, AT1G53820, AT5G52155,
AT2G46493, AT1G57790, Hrd1B, AT1G67190, AT2G37580, CUL3B, AT4G18110, RIN3, COP13, AT3G30460, BT4, CAND1, UBC33, AT5G53360, AT5G45360, SK18, UBP1, PUB18, BT5, AT1G13570, AT1G23030, SK12, AT3G24760, AT1G12760, AT4G09100,
AT1G35330, UBC13, SLY1, LKP2, AT1G49200, AT3G62940, ATL2, PIT1, AT1G09730, AT5G43420, RDUF1, AT4G33620, AT1G04360, AT1G04790, SUMO1, ARI2, AT1G19310, AT5G10650, AT2G35910, AT5G55855, ZCF61, AT1G67856, AT3G43430, AT3G13672, AT1G67800,
AT3G18773, UPL2, SAUL1, SLY2, RCE1, RGLG3, ARI16, AT5G24870, XBAT32, AT3G16210, UPL4, UBC3, AT4G33565, SK10, AT3G19850, SK11, AUF2, AT2G25410, CSN5A, MUB4, AT5G62560, AT4G18380, ATL3, AT1G23390, AT5G67120,
MEO, AT4G13490, CUL2, AT1G69085, AT4G09560, NIP2, AT5G46650, AT4G17245, AT3G09760, AT3G29270, AT5G07225, ARI10, AT2G34000, AT2G03000, UPL7, AT2G42030, RHA2A, AT5G05910, AT5G41430, UBC2, AT4G12140, AT4G09120, AT4G10150, SK15, ARI12,
ESD4, HUB1, AT1G63840, AT2G28920, AT4G31450, XBAT35, AT1G70650, HPY2, UBC8, AT3G47550, AT5G62800, PUB29, ARI13, AT5G41350, LRB3, AT1G18780, UBC6, AT1G51930, AT2G32560, AT5G01960, EBF1, PP2-A13, AT1G20823, AT5G42940, AT3G28620,
AT3G61550, UBC5, PP2-A11, AT2G20030, UBQ11, MUB1, AT2G27940, AT5G54990, SK20, AT3G61180, AT1G66650, COP1, AT1G55590, UBQ9, UPL1, UBQ3, AT4G09130, AT2G46494, AT5G42200, BT3, UBL5, AT1G74370, RDUF2, ATL63, DET1,
SAE1B, SK19, AT4G17920, UCH2, AT5G60190, UCH1, AT1G33530, SK14, SK16, UBC12, MMZ3, AT2G44581, AT5G38895, AT1G69330, AT5G37930, AT2G42360, AT2G18600, AT4G11680, RHA1B, AT5G41450, AIP2, UBC29, AT5G37890, UBC14, AT5G36001,
AT5G48710, AT1G23780, AT5G15820, AT1G23770, AT5G17600, AT1G49230, VFB1, AT1G74870, AT4G00305, AT5G58787, AT5G47610, AT1G66620, AT1G66630, AT2G02960, AT4G32600, UBA 2, AT2G15260, AT1G35630, PUB12, UBC32, AT5G55970, AT3G05545, AT4G05350, ECR1, AT5G06490,
ATL9, AFB3, AT4G15975, AT2G26850, ULP1D, ATL15, AT1G26800, UBC30, AT5G15710, ARI5, SK3, AT3G15070, AT5G38070, RMA3, AUF1, AT2G34990, PP2-A14, AT3G60966, UBC11, XBAT34, AT5G60710, DDB1A, AT3G02340, SK6, SKIP5,
AFB2, AT5G18760, AT2G44578, AT5G01880, AT1G71980, POB1, SKP2B, AT5G52150, SK7, AT3G42830, AT2G18670, AT4G30370, ARI14, SK9, SUMO3, ARI4, UBC22, AT5G09800, AXR1, AT5G45290, UBQ14, DNF, AT1G14260, SK4, CIP8,
AT3G23880, AT2G24480, EDL1, CMPG2, AT1G80400, AT1G18770, FBL17, ATL6, ARI3, AT5G52880, PUB43, AXL, AT5G37280, MMZ1, AT4G10695, UBC9, AT1G72200, AT1G51550, AT3G06330, SGR9, AT5G39250, UBQ12, AT5G67340, UBQ13, AT4G35840,
SK13, AT1G30200, AT4G12382, ATL43, SAE2, AT1G08050, SIS3, OTLD1, RGLG1, AT5G41400, UBC10, AT1G74990, AT1G74410, XERICO, AT3G58720, AT5G41440, AT1G55530, MUB2, RHA3A, AT3G47160, RIN2, AT1G28040, AT4G10660, AT5G01980, EID1,
HUB2, AT1G23980, EBF2, AT4G00893, AT1G68185, AT3G45180

Peptidase families (324):
AIR3, ALE1, ALP, ALPHA-VPE, AMP1, APA1, ASPG1, AT1G02300, AT1G03220, AT1G03230, AT1G08210, AT1G09130, AT1G09730, AT1G09750, AT1G18660, AT1G19740, AT1G20150, AT1G23440, AT1G24140, AT1G25510, AT1G28120, AT1G30600, AT1G31450, AT1G32950, AT1G32970,
AT1G33360, AT1G35340, AT1G44130, AT1G47740, AT1G49050, AT1G56700, AT1G59970, AT1G62290, AT1G63770, AT1G64830, AT1G65240, AT1G66180, AT1G66210, AT1G66220, AT1G67420, AT1G67690, AT1G68660, AT1G69100, AT1G74130, AT1G74140, AT1G77480, AT1G79720, AT1G80690, AT2G03200, AT2G03390,
AT2G17760, AT2G21430, AT2G22960, AT2G23945, AT2G23960, AT2G23970, AT2G24280, AT2G25190, AT2G25740, AT2G28010, AT2G28030, AT2G28040, AT2G28220, AT2G28225, AT2G35615, AT2G36670, AT2G39850, AT2G41160, AT2G42980, AT2G45040, AT3G02070, AT3G02740, AT3G07090, AT3G14067, AT3G22260,
AT3G25700, AT3G27110, AT3G28680, AT3G42550, AT3G45310, AT3G46840, AT3G46850, AT3G48380, AT3G50050, AT3G51330, AT3G51340, AT3G51350, AT3G51360, AT3G52500, AT3G54940, AT3G56540, AT3G57460, AT3G57470, AT3G59080, AT3G61820, AT4G01610, AT4G04460, AT4G04985, AT4G07670, AT4G10510,
AT4G10520, AT4G10530, AT4G10540, AT4G10550, AT4G12060, AT4G15040, AT4G16190, AT4G16563, AT4G16640, AT4G17486, AT4G20430, AT4G21323, AT4G22050, AT4G25370, AT4G25660, AT4G25680, AT4G30020, AT4G30030, AT4G30040, AT4G30540, AT4G30910, AT4G31980, AT4G33490, AT4G33620, AT4G35880,
AT4G36190, AT4G36195, AT5G03620, AT5G04710, AT5G07030, AT5G10080, AT5G10540, AT5G10760, AT5G10770, AT5G11940, AT5G19100, AT5G19110, AT5G19120, AT5G19740, AT5G20660, AT5G22860, AT5G22960, AT5G24820, AT5G25170, AT5G25640, AT5G36260, AT5G38510, AT5G42320, AT5G42620, AT5G43100,
AT5G44530, AT5G45120, AT5G45640, AT5G45650, AT5G47310, AT5G48430, AT5G49840, AT5G51540, AT5G51740, AT5G58820, AT5G58830, AT5G58840, AT5G59100, AT5G59130, AT5G59190, AT5G65620, AT5G67090, ATSBT5.2, ATSTE24, CDR1, CEP2, CEP3, clpP, CLPP6, CLPR4,
DEG1, DEG10, DEG11, DEG12, DEG13, DEG14, DEG15, DEG16, DEG2, DEG3, DEG4, DEG5, DEG6, DEG7, DEG8, DEK1, DELTA-VPE, EDA2, ESD4, ESP, FTSH12, ftsh3, ftsh7, FTSH8, GGP1,
GGP3, GGT1, GGT2, GGT3, GGT4, HSP93-III, ILL1, ILL2, ILL3, ILL5, ILL6, ILR1, KOM, LAP1, LON3, LON4, MAP1A, MAP1B, MAP1C, MAP2A, MAP2B, MMP, NANA, OTS2, PHB4,
RBL1, RBL10, RBL12, RBL14, RBL15, RBL3, RBL4, RBL5, RBL6, RBL7, S1P, SAG12, SBT3.12, SBT3.3, SBT3.5, SBT4.12, SBT4.13, SBT5.4, SBTI1.1, scpl1, scpl10, SCPL11, SCPL12, SCPL13, scpl14,
SCPL15, scpl16, scpl17, scpl18, SCPL19, scpl2, scpl20, scpl21, scpl22, scpl23, scpl26, scpl28, scpl3, scpl30, scpl31, SCPL32, scpl33, SCPL34, scpl35, scpl36, scpl37, scpl38, scpl39, scpl4, scpl40,
scpl41, SCPL43, scpl44, SCPL45, scpl46, scpl47, scpl5, scpl50, SCPL51, scpl6, SCPL7, SCPL9, SDD1, SLP3, SNG1, SOL1, SPPA, UBP1, UBP10, UBP11, UBP12, UBP13, UBP15, UBP16, UBP17,
UBP18, UBP19, UBP2, UBP20, UBP21, UBP22, UBP23, UBP24, UBP25, UBP26, UBP27, UBP4, UBP5, UBP6, UBP7, UBP8, UBP9, ULP1A, ULP1B, ULP1D, UND, UNE17, VAR2, XSP1

MapMan bin: Protein degradation
Identifier: 19
Child terms with annotated genes: Protein degradation > ER-associated protein degradation (ERAD) machinery (12); Protein degradation > 26S proteasome (38); Protein degradation > N-end rule pathway of targeted proteolysis (6); Protein degradation > peptide tagging (531); Protein degradation > peptidase families (324)
